# Pentose phosphate pathway - Halichoeres trimaculatus (threespot wrasse)
KEGG pathway htc00030
Organism: Halichoeres trimaculatus (threespot wrasse) (Eukaryotes > Animals > Fishes > other Teleostei)
The steps and any description are KEGG's general ones. This genome's genes are matched to them by orthology.
Only part of this genome's gene assignments is listed here.
Class: Metabolism > Carbohydrate metabolism

Pentose phosphate pathway, oxidative phase, glucose-6P => ribulose-5P (module M00006, complete in this genome)
1. beta-D-Glucose 6-phosphate => D-Glucono-1,5-lactone 6-phosphate. beta-D-Glucose 6-phosphate + NADP+ <=> D-Glucono-1,5-lactone 6-phosphate + NADPH + H+ (R02736, EC 1.1.1.363, 1.1.1.49). Catalysed by hexose-6-phosphate dehydrogenase: h6pd (141807772).
2. D-Glucono-1,5-lactone 6-phosphate => 6-Phospho-D-gluconate. D-Glucono-1,5-lactone 6-phosphate + H2O <=> 6-Phospho-D-gluconate (R02035, EC 3.1.1.31). Catalysed by 6-phosphogluconolactonase: pgls (141810109); hexose-6-phosphate dehydrogenase: h6pd.
3. 6-Phospho-D-gluconate => D-Ribulose 5-phosphate. 6-Phospho-D-gluconate + NADP+ <=> D-Ribulose 5-phosphate + CO2 + NADPH + H+ (R01528, EC 1.1.1.44). Catalysed by 6-phosphogluconate dehydrogenase: pgd (141799001). Alternatively: 6-Phospho-D-gluconate + NAD+ <=> D-Ribulose 5-phosphate + CO2 + NADH + H+ (R10221, EC 1.1.1.343). Catalysed by 6-phosphogluconate dehydrogenase: pgd.

Pentose phosphate pathway, non-oxidative phase, fructose-6P => ribose-5P (module M00007, complete in this genome)
1. D-Fructose 6-phosphate + D-Glyceraldehyde 3-phosphate <=> D-Erythrose 4-phosphate + D-Xylulose 5-phosphate. Reaction R01067.
2. D-Erythrose 4-phosphate + D-Fructose 6-phosphate <=> Sedoheptulose 7-phosphate + D-Glyceraldehyde 3-phosphate. Sedoheptulose 7-phosphate + D-Glyceraldehyde 3-phosphate <=> D-Erythrose 4-phosphate + D-Fructose 6-phosphate (R08575, EC 2.2.1.2). Catalysed by transaldolase: taldo1 (141787848).
3. Sedoheptulose 7-phosphate + D-Glyceraldehyde 3-phosphate <=> D-Ribose 5-phosphate + D-Xylulose 5-phosphate. Reaction R01641.
4. D-Xylulose 5-phosphate <=> D-Ribulose 5-phosphate. D-Ribulose 5-phosphate <=> D-Xylulose 5-phosphate (R01529, EC 5.1.3.1). Catalysed by ribulose-phosphate 3-epimerase: rpe (141808368).
5. D-Ribulose 5-phosphate <=> D-Ribose 5-phosphate. D-Ribose 5-phosphate <=> D-Ribulose 5-phosphate (R01056, EC 5.3.1.6). Catalysed by ribose 5-phosphate isomerase A: rpia (141807045).

Pentose phosphate pathway (Pentose phosphate cycle) (module M00004, partly present)
1. beta-D-Glucose 6-phosphate => D-Glucono-1,5-lactone 6-phosphate. Reaction R02736 (h6pd), as in step 1 of module M00006.
2. D-Glucono-1,5-lactone 6-phosphate => 6-Phospho-D-gluconate. Reaction R02035 (pgls, h6pd), as in step 2 of module M00006.
3. 6-Phospho-D-gluconate => D-Ribulose 5-phosphate. Reaction R01528 (pgd), as in step 3 of module M00006. Alternatively: Reaction R10221 (pgd), as in step 3 of module M00006.
4. D-Ribulose 5-phosphate <=> D-Xylulose 5-phosphate. Reaction R01529 (rpe), as in step 4 of module M00007.
5. From the product of step 3: D-Ribulose 5-phosphate <=> D-Ribose 5-phosphate. Reaction R01056 (rpia), as in step 5 of module M00007.
6. D-Ribose 5-phosphate + D-Xylulose 5-phosphate <=> Sedoheptulose 7-phosphate + D-Glyceraldehyde 3-phosphate. Reaction R01641.
7. Sedoheptulose 7-phosphate + D-Glyceraldehyde 3-phosphate <=> D-Erythrose 4-phosphate + D-Fructose 6-phosphate. Reaction R08575 (taldo1), as in step 2 of module M00007.
8. D-Erythrose 4-phosphate + D-Xylulose 5-phosphate <=> D-Fructose 6-phosphate + D-Glyceraldehyde 3-phosphate. Reaction R01067.
9. D-Fructose 6-phosphate <=> alpha-D-Glucose 6-phosphate. alpha-D-Glucose 6-phosphate <=> D-Fructose 6-phosphate (R13199, EC 5.3.1.9). Catalysed by glucose-6-phosphate isomerase: gpib (141787773), gpia (141796690).
10. alpha-D-Glucose 6-phosphate <=> beta-D-Glucose 6-phosphate (R02739, EC 5.3.1.9). Catalysed by glucose-6-phosphate isomerase: gpib, gpia.

Further reactions
  D-Fructose 6-phosphate => D-Fructose 1,6-bisphosphate. ATP + D-Fructose 6-phosphate <=> ADP + D-Fructose 1,6-bisphosphate (R00756, EC 2.7.1.11). Catalysed by 6-phosphofructokinase 1: pfkmb (141787147), pfkma (141798910), 141803961, pfkpa (141807192), pfkla (141808011).
  D-Fructose 1,6-bisphosphate <=> D-Glyceraldehyde 3-phosphate. D-Fructose 1,6-bisphosphate <=> Glycerone phosphate + D-Glyceraldehyde 3-phosphate (R01068, EC 4.1.2.13). Catalysed by fructose-bisphosphate aldolase, class I: 141785020, aldocb (141791531), aldob (141793216), 141797714.
  D-Ribose 5-phosphate <=> 5-Phospho-alpha-D-ribose 1-diphosphate. ATP + D-Ribose 5-phosphate <=> AMP + 5-Phospho-alpha-D-ribose 1-diphosphate (R01049, EC 2.7.6.1). Catalysed by ribose-phosphate pyrophosphokinase: 141786132, prps1b (141793012).
  alpha-D-Glucose 6-phosphate <=> beta-D-Fructose 6-phosphate (R02740, EC 5.3.1.9). Catalysed by glucose-6-phosphate isomerase: gpib, gpia.
  D-Gluconic acid => 6-Phospho-D-gluconate. ATP + D-Gluconic acid <=> ADP + 6-Phospho-D-gluconate (R01737, EC 2.7.1.12). Catalysed by gluconokinase: 141789898.
  D-Glycerate => 2-Phospho-D-glycerate. D-Glycerate + ATP <=> 2-Phospho-D-glycerate + ADP (R08572, EC 2.7.1.165). Catalysed by glycerate 2-kinase: glyctk (141810145).
  D-Glucono-1,5-lactone => D-Gluconic acid. D-Glucono-1,5-lactone + H2O <=> D-Gluconic acid (R01519, EC 3.1.1.17). Catalysed by gluconolactonase: rgn (141785876).
  D-Ribose <=> D-Ribose 5-phosphate. ATP + D-Ribose <=> ADP + D-Ribose 5-phosphate (R01051, EC 2.7.1.15). Catalysed by ribokinase: rbks (141806433).
  alpha-D-Ribose 1-phosphate <=> D-Ribose 5-phosphate (R01057, EC 5.4.2.2, 5.4.2.7). Catalysed by phosphoglucomutase: pgm1 (141789286), 141804482; phosphoglucomutase / phosphopentomutase: pgm2 (141799850).
  Sedoheptulose => Sedoheptulose 7-phosphate. ATP + Sedoheptulose <=> ADP + Sedoheptulose 7-phosphate (R01844, EC 2.7.1.14). Catalysed by sedoheptulokinase: shpk (141791748).
  2-Deoxy-D-ribose 1-phosphate <=> 2-Deoxy-D-ribose 5-phosphate (R02749, EC 5.4.2.7). Catalysed by phosphoglucomutase / phosphopentomutase: pgm2.
  2-Deoxy-D-ribose 5-phosphate <=> D-Glyceraldehyde 3-phosphate. 2-Deoxy-D-ribose 5-phosphate <=> D-Glyceraldehyde 3-phosphate + Acetaldehyde (R01066, EC 4.1.2.4). Catalysed by deoxyribose-phosphate aldolase: dera (141810627).
  Deoxyribose <=> 2-Deoxy-D-ribose 5-phosphate. 2-Deoxy-D-ribose 5-phosphate + ADP <=> Deoxyribose + ATP (R02750, EC 2.7.1.15). Catalysed by ribokinase: rbks.

Modules complete in this genome
  PRPP biosynthesis, ribose-5P => PRPP (M00005)
  Pentose phosphate pathway, oxidative phase, glucose-6P => ribulose-5P (M00006)
  Pentose phosphate pathway, non-oxidative phase, fructose-6P => ribose-5P (M00007)
